Biosynthesis of various antibiotics - Macrococcoides bohemicum
KEGG pathway mboe00998
Organism: Macrococcoides bohemicum (Prokaryotes > Bacteria > Bacilli > Macrococcoides)
Derived from the reference map by orthology, which does not show that the pathway is active here.
Class: Metabolism > Biosynthesis of other secondary metabolites

Reactions:
- Anthraniloyl-CoA => 2-Methylquinolin-4-ol. Anthraniloyl-CoA + 2 Malonyl-CoA <=> 2-Methylquinolin-4-ol + 3 CO2 + 3 CoA (R12049, EC 2.3.1.-). Catalysed by acyl carrier protein: HT586_05670.
- Kanosamine 6-phosphate => Kanosamine. Kanosamine 6-phosphate + H2O <=> Kanosamine + Orthophosphate (R10547, EC 3.1.3.92). Catalysed by kanosamine-6-phosphate phosphatase: HT586_01645.
